Urea cycle in Treponema berlinense

Class: Nitrogen metabolism. Proteins placed by automatic annotation (unreviewed entries).

Sub-pathway: L-ornithine and urea from L-arginine
Step 1 of 1: arginase (EC 3.5.3.1). Genes: SAMN02745152_01920 (A0A1T4QCP0)
  L-arginine + H2O = urea + L-ornithine [RHEA:20569]
